A KEGG organism pathway
Organism: Anomalospiza imberbis (cuckoo-finch) (Eukaryotes > Animals > Birds > Passeriformes)
Projected from a reference pathway through KEGG orthologs, so not all of it need apply to this organism.
Only part of this genome's gene assignments is listed here.

## Reactions
  cis-Aconitate => Itaconate. cis-Aconitate <=> Itaconate + CO2 (R02243, EC 4.1.1.6). Catalysed by aconitate decarboxylase: ACOD1 (137469538), 137482783.
  (3S)-Citramalyl-CoA <=> Pyruvate. (3S)-Citramalyl-CoA <=> Acetyl-CoA + Pyruvate (R00237, EC 4.1.3.25). Catalysed by (S)-citramalyl-CoA lyase: CLYBL (137469608).

The pathway described above: C5-Branched dibasic acid metabolism - Anomalospiza imberbis (cuckoo-finch)
KEGG pathway aib00660
Class: Metabolism > Carbohydrate metabolism
